# Protein homeostasis > ubiquitin-proteasome system > membrane-associated protein degradation > ER-associated protein degradation (ERAD) > delivery to proteasome > ubiquitin shuttling factor (DDI1)

Organism: Pisum sativum
Source: MapMan bin assignment (PLAZA 5.0)

Genes assigned to this bin (1):
- Psat5g164640

Identifier: 19.2.4.2.4.2
Parent bin: Protein homeostasis > ubiquitin-proteasome system > membrane-associated protein degradation > ER-associated protein degradation (ERAD) > delivery to proteasome
